AGORA2 Prevotella buccae D17: Glycerophospholipid metabolism
Organism: Prevotella buccae D17
132 reactions and 38 genes.
Reactions are grouped by the subsystem they have in other AGORA2 strains.

- 1-Alkenyl-2-acylglycerol + CDPcholine <-> Choline plasmalogen + CMP + H+ in the cytoplasm. CDPcholine:1-alkenyl-2-acylglycerol cholinephosphotransferase, encoded by WP_004340565.1.
- 1-acyl-sn-glycerol 3-phosphate(2-) + Dodecanoyl-ACP (n-C12:0ACP) -> acyl carrier protein + 1,2-didodecanoyl-sn-glycerol 3-phosphate in the cytoplasm. 1-tetradecanoyl-sn-glycerol 3-phosphate O-acyltransferase (n-C12:0) (EC 2.3.1.51), encoded by WP_004340260.1 or HMPREF0649_RS01130.
- 2-methylbutanoyl-CoA(4-) + acyl carrier protein <-> 2-methylbutanoyl-ACP,2-methylbutyryl-ACP + CoA in the cytoplasm. 2-methylbutanoyl-CoA[acyl-carrier-protein] transferase (EC 2.3.1.180), encoded by WP_004343474.1 or HMPREF0649_RS12495.
- 14-methyl-hexa-decanoyl-ACP + CoA <-> acyl carrier protein + fa12coa,Anteiso-C17:0 CoA Anteisoheptadecanoyl-CoA in the cytoplasm. 14-methyl-hexa-decanoyl-ACP[acyl-carrier-protein] transferase (EC 2.3.1.180), encoded by WP_004343474.1 or HMPREF0649_RS12495.
- 12-methyl-tetra-decanoyl-ACP + CoA <-> acyl carrier protein + fa4coa,Anteiso-C15:0 CoA Anteisopentadecanoyl-CoA in the cytoplasm. 12-methyl-tetra-decanoyl-ACP[acyl-carrier-protein] transferase (EC 2.3.1.180), encoded by HMPREF0649_RS12495 or WP_004343474.1.
- acyl carrier protein + isobutyryl-CoA(4-) <-> 2-methylpropionyl-ACP,isobutyryl-ACP + CoA in the cytoplasm. 2-methylpropionyl-CoA[acyl-carrier-protein] transferase (EC 2.3.1.180), encoded by WP_004343474.1 or HMPREF0649_RS12495.
- 14-methyl-pentadecanoyl-ACP + CoA <-> acyl carrier protein + fa6coa,Iso-C16:0 CoA Isohexadecanoyl-CoA in the cytoplasm. 14-methyl-pentadecanoyl-ACP[acyl-carrier-protein] transferase (EC 2.3.1.180), encoded by WP_004343474.1 or HMPREF0649_RS12495.
- 15-methyl-hexa-decanoyl-ACP + CoA <-> acyl carrier protein + fa11coa, Iso-C17:0 CoA Isoheptadecanoyl-CoA in the cytoplasm. 15-methyl-hexa-decanoyl-ACP[acyl-carrier-protein] transferase (EC 2.3.1.180), encoded by HMPREF0649_RS12495 or WP_004343474.1.
- 13-methyl-tetra-decanoyl-ACP + CoA <-> acyl carrier protein + fa3coa,Iso-C15:0 CoA Isopentadecanoyl-CoA in the cytoplasm. 13-methyl-tetra-decanoyl-ACP[acyl-carrier-protein] transferase (EC 2.3.1.180), encoded by WP_004343474.1 or HMPREF0649_RS12495.
- 12-methyl-tridecanoyl-ACP + CoA <-> acyl carrier protein + fa1coa,Iso-C14:0 CoA Isotetradecanoyl-CoA in the cytoplasm. 12-methyl-tridecanoyl-ACP[acyl-carrier-protein] transferase (EC 2.3.1.180), encoded by HMPREF0649_RS12495 or WP_004343474.1.
- acyl carrier protein + Isovaleryl-CoA <-> 3-methylbutanoyl-ACP,isovaleryl-ACP + CoA in the cytoplasm. 3-methylbutanoyl-CoA[acyl-carrier-protein] transferase (EC 2.3.1.180), encoded by HMPREF0649_RS12495 or WP_004343474.1.
- CoA + Palmitoyl-ACP (n-C16:0ACP) <-> acyl carrier protein + Palmitoyl-CoA (n-C16:0CoA) in the cytoplasm. hexadecanoyl-ACP[acyl-carrier-protein] transferase (EC 2.3.1.180), encoded by HMPREF0649_RS12495 or WP_004343474.1.
- CoA + Octadecanoyl-ACP (n-C18:0ACP) <-> acyl carrier protein + Stearoyl-CoA (n-C18:0CoA) in the cytoplasm. stearyl-ACP[acyl-carrier-protein] transferase (EC 2.3.1.180), encoded by HMPREF0649_RS12495 or WP_004343474.1.
- CoA + Myristoyl-ACP (n-C14:0ACP) <-> acyl carrier protein + Tetradecanoyl-CoA (n-C14:0CoA) in the cytoplasm. tetradecanoyl-ACP[acyl-carrier-protein] transferase (EC 2.3.1.180), encoded by WP_004343474.1 or HMPREF0649_RS12495.
- 1-tetradecanoyl-sn-glycerol 3-phosphate + Tetradecanoyl-CoA (n-C14:0CoA) -> CoA + 1,2-ditetradecanoyl-sn-glycerol 3-phosphate in the cytoplasm. myristoyl-1-acylglycerol-3-phosphate O-acyltransferase (EC 2.3.1.51), encoded by HMPREF0649_RS01130 or WP_004340260.1.
- CTP + H+ + 1,2-ditetradecanoyl-sn-glycerol 3-phosphate -> CDP-1,2-ditetradecanoylglycerol + Diphosphate in the cytoplasm. CDP-diacylglycerol synthetase (n-C14:0) (EC 2.7.7.41), encoded by WP_004340180.1 or HMPREF0649_RS00810.
- CDP-1,2-ditetradecanoylglycerol + Glycerol 3-phosphate -> CMP + H+ + Phosphatidylglycerophosphate (ditetradecanoyl, n-C14:0) in the cytoplasm. Phosphatidylglycerol synthase (n-C14:0) (EC 2.7.8.5), encoded by HMPREF0649_RS01570.
- H2O + Phosphatidylglycerophosphate (ditetradecanoyl, n-C14:0) -> Phosphatidylglycerol (ditetradecanoyl, n-C14:0) + phosphate in the cytoplasm. phosphatidylglycerol phosphate phosphatase (n-C14:0) (EC 3.1.3.27), encoded by WP_004340441.1 or HMPREF0649_RS01580.
- 2 Phosphatidylglycerol (ditetradecanoyl, n-C14:0) <-> cardiolipin (tetratetradecanoyl, n-C14:0) + Glycerol in the cytoplasm. myristoyl-cardiolipin synthase (EC 2.7.8.-), encoded by HMPREF0649_RS00675 or HMPREF0649_RS07880.
- 2 Phosphatidylglycerol (dihexadecanoyl, n-C16:0) <-> cardiolipin (tetrahexadecanoyl, n-C16:0) + Glycerol in the cytoplasm. palmitoyl-cardiolipin synthase (EC 2.7.8.-), encoded by HMPREF0649_RS00675 or HMPREF0649_RS07880.
- 2 Phosphatidylglycerol (dioctadecanoyl, n-C18:0) <-> cardiolipin (tetraoctadecanoyl, n-C18:0) + Glycerol in the cytoplasm. stearoyl-cardiolipin synthase (EC 2.7.8.-), encoded by HMPREF0649_RS00675 or HMPREF0649_RS07880.
- 2 Phosphatidylglycerol (12-methyl-tetradecanoyl, anteiso-C15) <-> cardiolipin (12-methyl-tetradecanoyl, anteiso-C15) + Glycerol in the cytoplasm. anteisopentadecanoyl-cardiolipin synthase (EC 2.7.8.-), encoded by HMPREF0649_RS07880 or HMPREF0649_RS00675.
- 2 Phosphatidylglycerol (14-methyl-hexadecanoyl, anteiso-C17) <-> cardiolipin (14-methyl-hexadecanoyl, anteiso-C17) + Glycerol in the cytoplasm. anteisoheptadecanoyl-cardiolipin synthase (EC 2.7.8.-), encoded by HMPREF0649_RS07880 or HMPREF0649_RS00675.
- 2 Phosphatidylglycerol (12-methyltridecanoyl, iso-C14) <-> cardiolipin (12-methyl-tridecanoyl, iso-C14) + Glycerol in the cytoplasm. isotetradecanoyl-cardiolipin synthase (EC 2.7.8.-), encoded by HMPREF0649_RS07880 or HMPREF0649_RS00675.
- 2 Phosphatidylglycerol (13-methyltetradecanoyl, iso-C15) <-> cardiolipin (13-methyl-tetradecanoyl, iso-C15) + Glycerol in the cytoplasm. isopentadecanoyl-cardiolipin synthase (EC 2.7.8.-), encoded by HMPREF0649_RS00675 or HMPREF0649_RS07880.
- 2 Phosphatidylglycerol (14-methylpentadecanoyl, iso-C16) <-> cardiolipin (14-methyl-pentadecanoyl, iso-C16) + Glycerol in the cytoplasm. isohexadecanoyl-cardiolipin synthase (EC 2.7.8.-), encoded by HMPREF0649_RS07880 or HMPREF0649_RS00675.
- 2 Phosphatidylglycerol (15-methyl-hexadecanoyl, iso-C17) <-> cardiolipin (15-methyl-hexadecanoyl, iso-C17) + Glycerol in the cytoplasm. isoheptadecanoyl-cardiolipin synthase (EC 2.7.8.-), encoded by HMPREF0649_RS00675 or HMPREF0649_RS07880.
- ATP + Glycerol -> ADP + Glycerol 3-phosphate + H+ in the cytoplasm. Glycerol Kinase (EC 2.7.1.30), encoded by HMPREF0649_RS00515.
- fa12coa,Anteiso-C17:0 CoA Anteisoheptadecanoyl-CoA + Glycerol 3-phosphate -> 1-anteisoheptadecanoyl-sn-glycerol 3-phosphate (14-methyl-hexadecanoyl, anteiso-C17) + CoA in the cytoplasm. anteisoheptadecanoyl-glycerol-3-phosphate O-acyltransferase (EC 2.3.1.15), no gene assigned.
- 1-anteisoheptadecanoyl-sn-glycerol 3-phosphate (14-methyl-hexadecanoyl, anteiso-C17) + fa12coa,Anteiso-C17:0 CoA Anteisoheptadecanoyl-CoA -> CoA + 1,2-dianteisoheptadecanoyl-sn-glycerol 3-phosphate (14-methyl-hexadecanoyl, anteiso-C17) in the cytoplasm. anteisoheptadecanoyl-1-acylglycerol-3-phosphate O-acyltransferase (EC 2.3.1.51), encoded by HMPREF0649_RS01130 or WP_004340260.1.
- CTP + H+ + 1,2-dianteisoheptadecanoyl-sn-glycerol 3-phosphate (14-methyl-hexadecanoyl, anteiso-C17) -> CDP-1,2-dianteisoheptadecanoylglycerol (14-methyl-hexadecanoyl, anteiso-C17) + Diphosphate in the cytoplasm. anteisoheptadecanoyl-phosphatidate cytidylyltransferase (EC 2.7.7.41), encoded by HMPREF0649_RS00810 or WP_004340180.1.
- CDP-1,2-dianteisoheptadecanoylglycerol (14-methyl-hexadecanoyl, anteiso-C17) + Glycerol 3-phosphate -> CMP + H+ + Phosphatidylglycerophosphate (14-methyl-hexadecanoyl, anteiso-C17) in the cytoplasm. anteisoheptadecanoyl-CDPdiacylglycerolsn-glycerol-3-phosphate 3-phosphatidyltransferase (EC 2.7.8.5), encoded by HMPREF0649_RS01570.
- H2O + Phosphatidylglycerophosphate (14-methyl-hexadecanoyl, anteiso-C17) -> Phosphatidylglycerol (14-methyl-hexadecanoyl, anteiso-C17) + phosphate in the cytoplasm. anteisoheptadecanoyl-Phosphatidylglycerophosphate phosphohydrolase (EC 3.1.3.27), encoded by WP_004340441.1 or HMPREF0649_RS01580.
- CDP-1,2-dianteisoheptadecanoylglycerol (14-methyl-hexadecanoyl, anteiso-C17) + L-serine -> CMP + H+ + Phosphatidylserine (14-methyl-hexadecanoyl, anteiso-C17) in the cytoplasm. anteisoheptadecanoyl-CDPdiacylglycerol-serine O-phosphatidyltransferase (EC 2.7.8.8), encoded by HMPREF0649_RS07710 or WP_007411571.1 or WP_004342184.1.
- H+ + Phosphatidylserine (14-methyl-hexadecanoyl, anteiso-C17) -> CO2 + Phosphatidylethanolamine (14-methyl-hexadecanoyl, anteiso-C17) in the cytoplasm. anteisoheptadecanoyl-phosphatidylserine decarboxylase (EC 4.1.1.65), encoded by HMPREF0649_RS07715 or WP_004342187.1.
- Glycerol 3-phosphate + fa11coa, Iso-C17:0 CoA Isoheptadecanoyl-CoA -> 1-isoheptadecanoyl-sn-glycerol 3-phosphate (15-methyl-hexadecanoyl, iso-C17) + CoA in the cytoplasm. isoheptadecanoyl-glycerol-3-phosphate O-acyltransferase (EC 2.3.1.15), no gene assigned.
- 1-isoheptadecanoyl-sn-glycerol 3-phosphate (15-methyl-hexadecanoyl, iso-C17) + fa11coa, Iso-C17:0 CoA Isoheptadecanoyl-CoA -> CoA + 1,2-diisoheptadecanoyl-sn-glycerol 3-phosphate (15-methyl-hexadecanoyl, iso-C17) in the cytoplasm. isoheptadecanoyl-1-acylglycerol-3-phosphate O-acyltransferase (EC 2.3.1.51), encoded by HMPREF0649_RS01130 or WP_004340260.1.
- CTP + H+ + 1,2-diisoheptadecanoyl-sn-glycerol 3-phosphate (15-methyl-hexadecanoyl, iso-C17) -> CDP-1,2-diisoheptadecanoylglycerol (15-methyl-hexadecanoyl, iso-C17) + Diphosphate in the cytoplasm. isoheptadecanoyl-phosphatidate cytidylyltransferase (EC 2.7.7.41), encoded by WP_004340180.1 or HMPREF0649_RS00810.
- CDP-1,2-diisoheptadecanoylglycerol (15-methyl-hexadecanoyl, iso-C17) + Glycerol 3-phosphate -> CMP + H+ + Phosphatidylglycerophosphate (15-methyl-hexadecanoyl, iso-C17) in the cytoplasm. isoheptadecanoyl-CDPdiacylglycerolsn-glycerol-3-phosphate 3-phosphatidyltransferase (EC 2.7.8.5), encoded by HMPREF0649_RS01570.
- H2O + Phosphatidylglycerophosphate (15-methyl-hexadecanoyl, iso-C17) -> Phosphatidylglycerol (15-methyl-hexadecanoyl, iso-C17) + phosphate in the cytoplasm. isoheptadecanoyl-Phosphatidylglycerophosphate phosphohydrolase (EC 3.1.3.27), encoded by WP_004340441.1 or HMPREF0649_RS01580.
- CDP-1,2-diisoheptadecanoylglycerol (15-methyl-hexadecanoyl, iso-C17) + L-serine -> CMP + H+ + Phosphatidylserine (15-methyl-hexadecanoyl, iso-C17) in the cytoplasm. isoheptadecanoyl-CDPdiacylglycerol-serine O-phosphatidyltransferase (EC 2.7.8.8), encoded by WP_007411571.1 or WP_004342184.1 or HMPREF0649_RS07710.
- H+ + Phosphatidylserine (15-methyl-hexadecanoyl, iso-C17) -> CO2 + Phosphatidylethanolamine (15-methyl-hexadecanoyl, iso-C17) in the cytoplasm. isoheptadecanoyl-phosphatidylserine decarboxylase (EC 4.1.1.65), encoded by WP_004342187.1 or HMPREF0649_RS07715.
- Glycerol 3-phosphate + NAD+ <-> Dihydroxyacetone phosphate + H+ + NADH in the cytoplasm. Glycerol-3-Phosphate Dehydrogenase (NAD) (EC 1.1.1.94), encoded by HMPREF0649_RS01720 or HMPREF0649_RS01720.
- Dihydroxyacetone phosphate + H2O -> glycerone + phosphate in the cytoplasm. Alkaline Phosphatase (EC 3.1.3.1), encoded by HMPREF0649_RS02065 or WP_004340576.1.
- Acyl coenzyme A + Dihydroxyacetone phosphate <-> 1-acylglycerone 3-phosphate(2-) + CoA + H+ in the cytoplasm. Acyl-CoA:glycerone-phosphate O-acyltransferase, encoded by WP_004340675.1 or HMPREF0649_RS02350.
- Glycerol 3-phosphate + NADP+ -> Dihydroxyacetone phosphate + H+ + NADPH in the cytoplasm. glycerol-3-phosphate dehydrogenase (NADP) (EC 1.1.1.94), encoded by HMPREF0649_RS01720 or HMPREF0649_RS01720.
- Glycerol 3-phosphate + Ubiquinone-8 -> Dihydroxyacetone phosphate + Ubiquinol-8 in the cytoplasm. glycerol-3-phosphate dehydrogenase (ubiquinone-8) (EC 1.1.99.5), encoded by WP_004340485.1.
- FAD + Glycerol 3-phosphate -> Dihydroxyacetone phosphate + FADH2 in the cytoplasm. glycerol 3 phosphate dehydrogenase FAD irreversible, encoded by WP_004340485.1.
- CDP-1,2-didodecanoylglycerol + Glycerol 3-phosphate -> CMP + H+ + Phosphatidylglycerophosphate (didodecanoyl, n-C12:0) in the cytoplasm. Phosphatidylglycerol synthase (n-C12:0) (EC 2.7.8.5), encoded by HMPREF0649_RS01570.
- H2O + Phosphatidylglycerophosphate (didodecanoyl, n-C12:0) -> Phosphatidylglycerol (didodecanoyl, n-C12:0) + phosphate in the cytoplasm. phosphatidylglycerol phosphate phosphatase (n-C14:0) (EC 3.1.3.27), encoded by HMPREF0649_RS01580 or WP_004340441.1.
- CDP-1,2-ditetradec-7-enoylglycerol + Glycerol 3-phosphate -> CMP + H+ + Phosphatidylglycerophosphate (ditetradec-7-enoyl, n-C14:1) in the cytoplasm. Phosphatidylglycerol synthase (n-C14:1) (EC 2.7.8.5), encoded by HMPREF0649_RS01570.
- H2O + Phosphatidylglycerophosphate (ditetradec-7-enoyl, n-C14:1) -> Phosphatidylglycerol (ditetradec-7-enoyl, n-C14:1) + phosphate in the cytoplasm. phosphatidylglycerol phosphate phosphatase (n-C14:1) (EC 3.1.3.27), encoded by HMPREF0649_RS01580 or WP_004340441.1.
- CDP-1,2-dihexadecanoylglycerol + Glycerol 3-phosphate -> CMP + H+ + Phosphatidylglycerophosphate (dihexadecanoyl, n-C16:0) in the cytoplasm. Phosphatidylglycerol synthase (n-C16:0) (EC 2.7.8.5), encoded by HMPREF0649_RS01570.
- H2O + Phosphatidylglycerophosphate (dihexadecanoyl, n-C16:0) -> Phosphatidylglycerol (dihexadecanoyl, n-C16:0) + phosphate in the cytoplasm. phosphatidylglycerol phosphate phosphatase (n-C16:0) (EC 3.1.3.27), encoded by HMPREF0649_RS01580 or WP_004340441.1.
- CDP-1,2-dihexadec-9-enoylglycerol + Glycerol 3-phosphate -> CMP + H+ + Phosphatidylglycerophosphate (dihexadec-9-enoyl, n-C16:1) in the cytoplasm. Phosphatidylglycerol synthase (n-C16:1) (EC 2.7.8.5), encoded by HMPREF0649_RS01570.
- H2O + Phosphatidylglycerophosphate (dihexadec-9-enoyl, n-C16:1) -> Phosphatidylglycerol (dihexadec-9-enoyl, n-C16:1) + phosphate in the cytoplasm. phosphatidylglycerol phosphate phosphatase (n-C16:1) (EC 3.1.3.27), encoded by HMPREF0649_RS01580 or WP_004340441.1.
- CDP-1,2-dioctadecanoylglycerol + Glycerol 3-phosphate -> CMP + H+ + Phosphatidylglycerophosphate (dioctadecanoyl, n-C18:0) in the cytoplasm. Phosphatidylglycerol synthase (n-C18:0) (EC 2.7.8.5), encoded by HMPREF0649_RS01570.
- H2O + Phosphatidylglycerophosphate (dioctadecanoyl, n-C18:0) -> Phosphatidylglycerol (dioctadecanoyl, n-C18:0) + phosphate in the cytoplasm. phosphatidylglycerol phosphate phosphatase (n-C18:0) (EC 3.1.3.27), encoded by WP_004340441.1 or HMPREF0649_RS01580.
- CDP-1,2-dioctadec-11-enoylglycerol + Glycerol 3-phosphate -> CMP + H+ + Phosphatidylglycerophosphate (dioctadec-11-enoyl, n-C18:1) in the cytoplasm. Phosphatidylglycerol synthase (n-C18:1) (EC 2.7.8.5), encoded by HMPREF0649_RS01570.
- H2O + Phosphatidylglycerophosphate (dioctadec-11-enoyl, n-C18:1) -> Phosphatidylglycerol (dioctadec-11-enoyl, n-C18:1) + phosphate in the cytoplasm. phosphatidylglycerol phosphate phosphatase (n-C18:1) (EC 3.1.3.27), encoded by HMPREF0649_RS01580 or WP_004340441.1.
- CDP-1,2-dianteisopentadecanoylglycerol (12-methyl-tetradecanoyl, anteiso-C15) + Glycerol 3-phosphate -> CMP + H+ + Phosphatidylglycerophosphate (12-methyl-tetradecanoyl, anteiso-C15) in the cytoplasm. anteisopentadecanoyl-CDPdiacylglycerolsn-glycerol-3-phosphate 3-phosphatidyltransferase (EC 2.7.8.5), encoded by HMPREF0649_RS01570.
- H2O + Phosphatidylglycerophosphate (12-methyl-tetradecanoyl, anteiso-C15) -> Phosphatidylglycerol (12-methyl-tetradecanoyl, anteiso-C15) + phosphate in the cytoplasm. anteisopentadecanoyl-Phosphatidylglycerophosphate phosphohydrolase (EC 3.1.3.27), encoded by WP_004340441.1 or HMPREF0649_RS01580.
- CDP-1,2-diisotetradecanoylglycerol (12-methyl-tridecanoyl, iso-C14) + Glycerol 3-phosphate -> CMP + H+ + Phosphatidylglycerophosphate (12-methyltridecanoyl, iso-C14) in the cytoplasm. isotetradecanoyl-CDPdiacylglycerolsn-glycerol-3-phosphate 3-phosphatidyltransferase (EC 2.7.8.5), encoded by HMPREF0649_RS01570.
- H2O + Phosphatidylglycerophosphate (12-methyltridecanoyl, iso-C14) -> Phosphatidylglycerol (12-methyltridecanoyl, iso-C14) + phosphate in the cytoplasm. isotetradecanoyl-Phosphatidylglycerophosphate phosphohydrolase (EC 3.1.3.27), encoded by WP_004340441.1 or HMPREF0649_RS01580.
- CDP-1,2-diisopentadecanoylglycerol (13-methyl-tetradecanoyl, iso-C15) + Glycerol 3-phosphate -> CMP + H+ + Phosphatidylglycerophosphate (13-methyltetradecanoyl, iso-C15) in the cytoplasm. isopentadecanoyl-CDPdiacylglycerolsn-glycerol-3-phosphate 3-phosphatidyltransferase (EC 2.7.8.5), encoded by HMPREF0649_RS01570.
- H2O + Phosphatidylglycerophosphate (13-methyltetradecanoyl, iso-C15) -> Phosphatidylglycerol (13-methyltetradecanoyl, iso-C15) + phosphate in the cytoplasm. isopentadecanoyl-Phosphatidylglycerophosphate phosphohydrolase (EC 3.1.3.27), encoded by HMPREF0649_RS01580 or WP_004340441.1.
- CDP-1,2-diisohexadecanoylglycerol (14-methyl-pentadecanoyl, iso-C16) + Glycerol 3-phosphate -> CMP + H+ + Phosphatidylglycerophosphate (14-methylpentadecanoyl, iso-C16) in the cytoplasm. isohexadecanoyl-CDPdiacylglycerolsn-glycerol-3-phosphate 3-phosphatidyltransferase (EC 2.7.8.5), encoded by HMPREF0649_RS01570.
- H2O + Phosphatidylglycerophosphate (14-methylpentadecanoyl, iso-C16) -> Phosphatidylglycerol (14-methylpentadecanoyl, iso-C16) + phosphate in the cytoplasm. isohexadecanoyl-Phosphatidylglycerophosphate phosphohydrolase (EC 3.1.3.27), encoded by HMPREF0649_RS01580 or WP_004340441.1.
- CDP-1,2-ditetradecanoylglycerol + L-serine -> CMP + H+ + phosphatidylserine (ditetradecanoyl, n-C14:0) in the cytoplasm. Phosphatidylserine syntase (n-C14:0) (EC 2.7.8.8), encoded by HMPREF0649_RS07710 or WP_004342184.1 or WP_007411571.1.
- H+ + phosphatidylserine (ditetradecanoyl, n-C14:0) -> CO2 + phosphatidylethanolamine (ditetradecanoyl, n-C14:0) in the cytoplasm. Phosphatidylserine decarboxylase (n-C14:0) (EC 4.1.1.65), encoded by HMPREF0649_RS07715 or WP_004342187.1.
- 1-octadecanoyl-sn-glycerol 3-phosphate + Stearoyl-CoA (n-C18:0CoA) -> CoA + 1,2-dioctadecanoyl-sn-glycerol 3-phosphate in the cytoplasm. stearoyl-1-acylglycerol-3-phosphate O-acyltransferase (EC 2.3.1.51), encoded by HMPREF0649_RS01130 or WP_004340260.1.
- CTP + H+ + 1,2-dioctadecanoyl-sn-glycerol 3-phosphate -> CDP-1,2-dioctadecanoylglycerol + Diphosphate in the cytoplasm. CDP-diacylglycerol synthetase (n-C18:0) (EC 2.7.7.41), encoded by WP_004340180.1 or HMPREF0649_RS00810.
- CDP-1,2-dioctadecanoylglycerol + L-serine -> CMP + H+ + phosphatidylserine (dioctadecanoyl, n-C18:0) in the cytoplasm. Phosphatidylserine syntase (n-C18:0) (EC 2.7.8.8), encoded by WP_004342184.1 or WP_007411571.1 or HMPREF0649_RS07710.
- H+ + phosphatidylserine (dioctadecanoyl, n-C18:0) -> CO2 + phosphatidylethanolamine (dioctadecanoyl, n-C18:0) in the cytoplasm. Phosphatidylserine decarboxylase (n-C18:0) (EC 4.1.1.65), encoded by HMPREF0649_RS07715 or WP_004342187.1.
- 1-hexadecanoyl-sn-glycerol 3-phosphate + Palmitoyl-CoA (n-C16:0CoA) -> CoA + 1,2-dihexadecanoyl-sn-glycerol 3-phosphate in the cytoplasm. palmitoyl-1-acylglycerol-3-phosphate O-acyltransferase (EC 2.3.1.51), encoded by WP_004340260.1 or HMPREF0649_RS01130.
- CTP + H+ + 1,2-dihexadecanoyl-sn-glycerol 3-phosphate -> CDP-1,2-dihexadecanoylglycerol + Diphosphate in the cytoplasm. CDP-diacylglycerol synthetase (n-C16:0) (EC 2.7.7.41), encoded by WP_004340180.1 or HMPREF0649_RS00810.
- CDP-1,2-dihexadecanoylglycerol + L-serine -> CMP + H+ + phosphatidylserine (dihexadecanoyl, n-C16:0) in the cytoplasm. Phosphatidylserine syntase (n-C16:0) (EC 2.7.8.8), encoded by HMPREF0649_RS07710 or WP_004342184.1 or WP_007411571.1.
- H+ + phosphatidylserine (dihexadecanoyl, n-C16:0) -> CO2 + phosphatidylethanolamine (dihexadecanoyl, n-C16:0) in the cytoplasm. Phosphatidylserine decarboxylase (n-C16:0) (EC 4.1.1.65), encoded by WP_004342187.1 or HMPREF0649_RS07715.
- 1-isotetradecanoyl-sn-glycerol 3-phosphate (12-methyl-tridecanoyl, iso-C14) + fa1coa,Iso-C14:0 CoA Isotetradecanoyl-CoA -> CoA + H+ + 1,2-diisotetradecanoyl-sn-glycerol 3-phosphate (12-methyl-tridecanoyl, iso-C14) in the cytoplasm. isotetradecanoyl-1-acylglycerol-3-phosphate O-acyltransferase (EC 2.3.1.51), encoded by WP_004340260.1 or HMPREF0649_RS01130.
- CTP + H+ + 1,2-diisotetradecanoyl-sn-glycerol 3-phosphate (12-methyl-tridecanoyl, iso-C14) -> CDP-1,2-diisotetradecanoylglycerol (12-methyl-tridecanoyl, iso-C14) + Diphosphate in the cytoplasm. isotetradecanoyl-phosphatidate cytidylyltransferase (EC 2.7.7.41), encoded by HMPREF0649_RS00810 or WP_004340180.1.
- CDP-1,2-diisotetradecanoylglycerol (12-methyl-tridecanoyl, iso-C14) + L-serine -> CMP + H+ + Phosphatidylserine (12-methyl-tridecanoyl, iso-C14) in the cytoplasm. isotetradecanoyl-CDPdiacylglycerol-serine O-phosphatidyltransferase (EC 2.7.8.8), encoded by HMPREF0649_RS07710 or WP_004342184.1 or WP_007411571.1.
- H+ + Phosphatidylserine (12-methyl-tridecanoyl, iso-C14) -> CO2 + Phosphatidylethanolamine (12-methyl-tridecanoyl, iso-C14) in the cytoplasm. isotetradecanoyl-phosphatidylserine decarboxylase (EC 4.1.1.65), encoded by HMPREF0649_RS07715 or WP_004342187.1.
- 1-isopentadecanoyl-sn-glycerol 3-phosphate (13-methyl-tetradecanoyl, iso-C15) + fa3coa,Iso-C15:0 CoA Isopentadecanoyl-CoA -> CoA + H+ + 1,2-diisopentadecanoyl-sn-glycerol 3-phosphate (13-methyl-tetradecanoyl, iso-C15) in the cytoplasm. isopentadecanoyl-1-acylglycerol-3-phosphate O-acyltransferase (EC 2.3.1.51), encoded by WP_004340260.1 or HMPREF0649_RS01130.
- CTP + H+ + 1,2-diisopentadecanoyl-sn-glycerol 3-phosphate (13-methyl-tetradecanoyl, iso-C15) -> CDP-1,2-diisopentadecanoylglycerol (13-methyl-tetradecanoyl, iso-C15) + Diphosphate in the cytoplasm. isopentadecanoyl-phosphatidate cytidylyltransferase (EC 2.7.7.41), encoded by HMPREF0649_RS00810 or WP_004340180.1.
- CDP-1,2-diisopentadecanoylglycerol (13-methyl-tetradecanoyl, iso-C15) + L-serine -> CMP + H+ + Phosphatidylserine (13-methyl-tetradecanoyl, iso-C15) in the cytoplasm. isopentadecanoyl-CDPdiacylglycerol-serine O-phosphatidyltransferase (EC 2.7.8.8), encoded by WP_004342184.1 or WP_007411571.1 or HMPREF0649_RS07710.
- H+ + Phosphatidylserine (13-methyl-tetradecanoyl, iso-C15) -> CO2 + Phosphatidylethanolamine (13-methyl-tetradecanoyl, iso-C15) in the cytoplasm. isopentadecanoyl-phosphatidylserine decarboxylase (EC 4.1.1.65), encoded by WP_004342187.1 or HMPREF0649_RS07715.
- 1-isohexadecanoyl-sn-glycerol 3-phosphate (14-methyl-pentadecanoyl, iso-C16) + fa6coa,Iso-C16:0 CoA Isohexadecanoyl-CoA -> CoA + H+ + 1,2-diisohexadecanoyl-sn-glycerol 3-phosphate (14-methyl-pentadecanoyl, iso-C16) in the cytoplasm. isohexadecanoyl-1-acylglycerol-3-phosphate O-acyltransferase (EC 2.3.1.51), encoded by WP_004340260.1 or HMPREF0649_RS01130.
- CTP + H+ + 1,2-diisohexadecanoyl-sn-glycerol 3-phosphate (14-methyl-pentadecanoyl, iso-C16) -> CDP-1,2-diisohexadecanoylglycerol (14-methyl-pentadecanoyl, iso-C16) + Diphosphate in the cytoplasm. isohexadecanoyl-phosphatidate cytidylyltransferase (EC 2.7.7.41), encoded by WP_004340180.1 or HMPREF0649_RS00810.
- CDP-1,2-diisohexadecanoylglycerol (14-methyl-pentadecanoyl, iso-C16) + L-serine -> CMP + H+ + Phosphatidylserine (14-methyl-pentadecanoyl, iso-C16) in the cytoplasm. isohexadecanoyl-CDPdiacylglycerol-serine O-phosphatidyltransferase (EC 2.7.8.8), encoded by WP_007411571.1 or WP_004342184.1 or HMPREF0649_RS07710.
- H+ + Phosphatidylserine (14-methyl-pentadecanoyl, iso-C16) -> CO2 + Phosphatidylethanolamine (14-methyl-pentadecanoyl, iso-C16) in the cytoplasm. isohexadecanoyl-phosphatidylserine decarboxylase (EC 4.1.1.65), encoded by WP_004342187.1 or HMPREF0649_RS07715.
- 1-anteisopentadecanoyl-sn-glycerol 3-phosphate (12-methyl-tetradecanoyl, anteiso-C15) + fa4coa,Anteiso-C15:0 CoA Anteisopentadecanoyl-CoA -> CoA + H+ + 1,2-dianteisopentadecanoyl-sn-glycerol 3-phosphate (12-methyl-tetradecanoyl, anteiso-C15) in the cytoplasm. anteisopentadecanoyl-1-acylglycerol-3-phosphate O-acyltransferase (EC 2.3.1.51), encoded by HMPREF0649_RS01130 or WP_004340260.1.
- CTP + H+ + 1,2-dianteisopentadecanoyl-sn-glycerol 3-phosphate (12-methyl-tetradecanoyl, anteiso-C15) -> CDP-1,2-dianteisopentadecanoylglycerol (12-methyl-tetradecanoyl, anteiso-C15) + Diphosphate in the cytoplasm. anteisopentadecanoyl-phosphatidate cytidylyltransferase (EC 2.7.7.41), encoded by HMPREF0649_RS00810 or WP_004340180.1.
- CDP-1,2-dianteisopentadecanoylglycerol (12-methyl-tetradecanoyl, anteiso-C15) + L-serine -> CMP + H+ + Phosphatidylserine (12-methyl-tetradecanoyl, anteiso-C15) in the cytoplasm. anteisopentadecanoyl-CDPdiacylglycerol-serine O-phosphatidyltransferase (EC 2.7.8.8), encoded by WP_007411571.1 or WP_004342184.1 or HMPREF0649_RS07710.
- H+ + Phosphatidylserine (12-methyl-tetradecanoyl, anteiso-C15) -> CO2 + Phosphatidylethanolamine (12-methyl-tetradecanoyl, anteiso-C15) in the cytoplasm. anteisopentadecanoyl-phosphatidylserine decarboxylase (EC 4.1.1.65), encoded by HMPREF0649_RS07715 or WP_004342187.1.
- CTP + H+ + 1,2-didodecanoyl-sn-glycerol 3-phosphate -> CDP-1,2-didodecanoylglycerol + Diphosphate in the cytoplasm. CDP-diacylglycerol synthetase (n-C12:0) (EC 2.7.7.41), encoded by WP_004340180.1 or HMPREF0649_RS00810.
- CDP-1,2-didodecanoylglycerol + L-serine -> CMP + H+ + phosphatidylserine (didodecanoyl, n-C12:0) in the cytoplasm. Phosphatidylserine syntase (n-C12:0) (EC 2.7.8.8), encoded by WP_007411571.1 or WP_004342184.1 or HMPREF0649_RS07710.
- H+ + phosphatidylserine (didodecanoyl, n-C12:0) -> CO2 + phosphatidylethanolamine (didodecanoyl, n-C12:0) in the cytoplasm. Phosphatidylserine decarboxylase (n-C12:0) (EC 4.1.1.65), encoded by HMPREF0649_RS07715 or WP_004342187.1.
- 1-tetradecanoyl-sn-glycerol 3-phosphate + Myristoyl-ACP (n-C14:0ACP) -> acyl carrier protein + 1,2-ditetradecanoyl-sn-glycerol 3-phosphate in the cytoplasm. 1-tetradecanoyl-sn-glycerol 3-phosphate O-acyltransferase (n-C14:0) (EC 2.3.1.51), encoded by WP_004340260.1 or HMPREF0649_RS01130.
- 1-tetradec-7-enoyl-sn-glycerol 3-phosphate + cis-tetradec-7-enoyl-[acyl-carrier protein] (n-C14:1) -> acyl carrier protein + 1,2-ditetradec-7-enoyl-sn-glycerol 3-phosphate in the cytoplasm. 1-tetradec-7-enoyl-sn-glycerol 3-phosphate O-acyltransferase (n-C14:1) (EC 2.3.1.51), encoded by WP_004340260.1 or HMPREF0649_RS01130.
- CTP + H+ + 1,2-ditetradec-7-enoyl-sn-glycerol 3-phosphate -> CDP-1,2-ditetradec-7-enoylglycerol + Diphosphate in the cytoplasm. CDP-diacylglycerol synthetase (n-C14:1) (EC 2.7.7.41), encoded by HMPREF0649_RS00810 or WP_004340180.1.
- CDP-1,2-ditetradec-7-enoylglycerol + L-serine -> CMP + H+ + phosphatidylserine (ditetradec-7-enoyl, n-C14:1) in the cytoplasm. Phosphatidylserine syntase (n-C14:1) (EC 2.7.8.8), encoded by HMPREF0649_RS07710 or WP_004342184.1 or WP_007411571.1.
- H+ + phosphatidylserine (ditetradec-7-enoyl, n-C14:1) -> CO2 + phosphatidylethanolamine (ditetradec-7-enoyl, n-C14:1) in the cytoplasm. Phosphatidylserine decarboxylase (n-C14:1) (EC 4.1.1.65), encoded by WP_004342187.1 or HMPREF0649_RS07715.
- 1-hexadecanoyl-sn-glycerol 3-phosphate + Palmitoyl-ACP (n-C16:0ACP) -> acyl carrier protein + 1,2-dihexadecanoyl-sn-glycerol 3-phosphate in the cytoplasm. 1-hexadecanoyl-sn-glycerol 3-phosphate O-acyltransferase (n-C16:0) (EC 2.3.1.51), encoded by HMPREF0649_RS01130 or WP_004340260.1.
- 1-hexadec-9-enoyl-sn-glycerol 3-phosphate + cis-hexadec-9-enoyl-[acyl-carrier protein] (n-C16:1) -> acyl carrier protein + 1,2-dihexadec-9-enoyl-sn-glycerol 3-phosphate in the cytoplasm. 1-hexadec-7-enoyl-sn-glycerol 3-phosphate O-acyltransferase (n-C16:1) (EC 2.3.1.51), encoded by HMPREF0649_RS01130 or WP_004340260.1.
- CTP + H+ + 1,2-dihexadec-9-enoyl-sn-glycerol 3-phosphate -> CDP-1,2-dihexadec-9-enoylglycerol + Diphosphate in the cytoplasm. CDP-diacylglycerol synthetase (n-C16:1) (EC 2.7.7.41), encoded by WP_004340180.1 or HMPREF0649_RS00810.
- CDP-1,2-dihexadec-9-enoylglycerol + L-serine -> CMP + H+ + phosphatidylserine (dihexadec-9-enoyl, n-C16:1) in the cytoplasm. Phosphatidylserine syntase (n-C16:1) (EC 2.7.8.8), encoded by WP_004342184.1 or WP_007411571.1 or HMPREF0649_RS07710.
- H+ + phosphatidylserine (dihexadec-9-enoyl, n-C16:1) -> CO2 + phosphatidylethanolamine (dihexadec-9enoyl, n-C16:1) in the cytoplasm. Phosphatidylserine decarboxylase (n-C16:1) (EC 4.1.1.65), encoded by WP_004342187.1 or HMPREF0649_RS07715.
- 1-octadecanoyl-sn-glycerol 3-phosphate + Octadecanoyl-ACP (n-C18:0ACP) -> acyl carrier protein + 1,2-dioctadecanoyl-sn-glycerol 3-phosphate in the cytoplasm. 1-octadecanoyl-sn-glycerol 3-phosphate O-acyltransferase (n-C18:0) (EC 2.3.1.51), encoded by WP_004340260.1 or HMPREF0649_RS01130.
- 1-octadec-11-enoyl-sn-glycerol 3-phosphate + cis-octadec-11-enoyl-[acyl-carrier protein] (n-C18:1) -> acyl carrier protein + 1,2-dioctadec-11-enoyl-sn-glycerol 3-phosphate in the cytoplasm. 1-octadec-7-enoyl-sn-glycerol 3-phosphate O-acyltransferase (n-C18:1) (EC 2.3.1.51), encoded by WP_004340260.1 or HMPREF0649_RS01130.
- CTP + H+ + 1,2-dioctadec-11-enoyl-sn-glycerol 3-phosphate -> CDP-1,2-dioctadec-11-enoylglycerol + Diphosphate in the cytoplasm. CDP-diacylglycerol synthetase (n-C18:1) (EC 2.7.7.41), encoded by WP_004340180.1 or HMPREF0649_RS00810.
- CDP-1,2-dioctadec-11-enoylglycerol + L-serine -> CMP + H+ + phosphatidylserine (dioctadec-11-enoyl, n-C18:1) in the cytoplasm. Phosphatidylserine syntase (n-C18:1) (EC 2.7.8.8), encoded by WP_007411571.1 or WP_004342184.1 or HMPREF0649_RS07710.
- H+ + phosphatidylserine (dioctadec-11-enoyl, n-C18:1) -> CO2 + phosphatidylethanolamine (dioctadec-11-enoyl, n-C18:1) in the cytoplasm. Phosphatidylserine decarboxylase (n-C18:1) (EC 4.1.1.65), encoded by WP_004342187.1 or HMPREF0649_RS07715.
- CTP + D-Fructose 6-phosphate <-> CDP + D-Fructose 1,6-bisphosphate + H+ in the cytoplasm. CTP:D-fructose-6-phosphate 1-phosphotransferase, encoded by HMPREF0649_RS08100 or HMPREF0649_RS08105.
- 1,2-Diacyl-sn-glycerol (didodecanoyl, n-C12:0) + ATP -> ADP + H+ + 1,2-didodecanoyl-sn-glycerol 3-phosphate in the cytoplasm. diacylglycerol kinase (n-C12:0) (EC 2.7.1.107), encoded by WP_004342287.1 or WP_007410674.1.
- 1,2-Diacyl-sn-glycerol (ditetradecanoyl, n-C14:0) + ATP -> ADP + H+ + 1,2-ditetradecanoyl-sn-glycerol 3-phosphate in the cytoplasm. diacylglycerol kinase (n-C14:0) (EC 2.7.1.107), encoded by WP_007410674.1 or WP_004342287.1.
- 1,2-Diacyl-sn-glycerol (ditetradec-7-enoyl, n-C14:1) + ATP -> ADP + H+ + 1,2-ditetradec-7-enoyl-sn-glycerol 3-phosphate in the cytoplasm. diacylglycerol kinase (n-C14:1) (EC 2.7.1.107), encoded by WP_004342287.1 or WP_007410674.1.
- 1,2-Diacyl-sn-glycerol (dihexadecanoyl, n-C16:0) + ATP -> ADP + H+ + 1,2-dihexadecanoyl-sn-glycerol 3-phosphate in the cytoplasm. diacylglycerol kinase (n-C16:0) (EC 2.7.1.107), encoded by WP_004342287.1 or WP_007410674.1.
- 1,2-Diacyl-sn-glycerol (dihexadec-9-enoyl, n-C16:1) + ATP -> ADP + H+ + 1,2-dihexadec-9-enoyl-sn-glycerol 3-phosphate in the cytoplasm. diacylglycerol kinase (n-C16:1) (EC 2.7.1.107), encoded by WP_004342287.1 or WP_007410674.1.
- 1,2-Diacyl-sn-glycerol (dioctadecanoyl, n-C18:0) + ATP -> ADP + H+ + 1,2-dioctadecanoyl-sn-glycerol 3-phosphate in the cytoplasm. diacylglycerol kinase (n-C18:0) (EC 2.7.1.107), encoded by WP_007410674.1 or WP_004342287.1.
- 1,2-Diacyl-sn-glycerol (dioctadec-11-enoyl, n-C18:1) + ATP -> ADP + H+ + 1,2-dioctadec-11-enoyl-sn-glycerol 3-phosphate in the cytoplasm. diacylglycerol kinase (n-C18:1) (EC 2.7.1.107), encoded by WP_007410674.1 or WP_004342287.1.
- (2-Aminoethyl)phosphonate + CTP + H+ -> CMP-2-aminoethylphosphonate + Diphosphate in the cytoplasm. Ethanolamine-Phosphate Cytidylyltransferase (EC 2.7.7.14), encoded by HMPREF0649_RS04735.
- cholesterol + Phosphatidylcholine -> lysophosphatidylcholine + cholesterol ester in the cytoplasm. Phosphatidylcholine:Sterol O-Acyltransferase (EC 2.3.1.43), encoded by HMPREF0649_RS08135.
- 2-Acyl-Sn-Glycero-3-Phosphocholine <-> lysophosphatidylcholine in the cytoplasm. Lysolecithin 2,3-acylmutase, encoded by WP_004340366.1 or HMPREF0649_RS01395.
- 1,2-Dianteisoheptadecanoyl-sn-glycerol + ATP -> ADP + H+ + 1,2-dianteisoheptadecanoyl-sn-glycerol 3-phosphate (14-methyl-hexadecanoyl, anteiso-C17) in the cytoplasm. anteisoheptadecanoyl-Diacylglycerol kinase (EC 2.7.1.107), encoded by WP_007410674.1 or WP_004342287.1.
- 1,2-Dianteisopentadecanoyl-sn-glycerol + ATP -> ADP + H+ + 1,2-dianteisopentadecanoyl-sn-glycerol 3-phosphate (12-methyl-tetradecanoyl, anteiso-C15) in the cytoplasm. anteisopentadecanoyl-Diacylglycerol kinase (EC 2.7.1.107), encoded by WP_004342287.1 or WP_007410674.1.
- 1,2-Diisoheptadecanoyl-sn-glycerol + ATP -> ADP + H+ + 1,2-diisoheptadecanoyl-sn-glycerol 3-phosphate (15-methyl-hexadecanoyl, iso-C17) in the cytoplasm. isoheptadecanoyl-Diacylglycerol kinase (EC 2.7.1.107), encoded by WP_007410674.1 or WP_004342287.1.
- 1,2-Diisohexadecanoyl-sn-glycerol + ATP -> ADP + H+ + 1,2-diisohexadecanoyl-sn-glycerol 3-phosphate (14-methyl-pentadecanoyl, iso-C16) in the cytoplasm. isohexadecanoyl-Diacylglycerol kinase (EC 2.7.1.107), encoded by WP_007410674.1 or WP_004342287.1.
- 1,2-Diisopentadecanoyl-sn-glycerol + ATP -> ADP + H+ + 1,2-diisopentadecanoyl-sn-glycerol 3-phosphate (13-methyl-tetradecanoyl, iso-C15) in the cytoplasm. isopentadecanoyl-Diacylglycerol kinase (EC 2.7.1.107), encoded by WP_007410674.1 or WP_004342287.1.
- 1,2-Diisotetradecanoyl-sn-glycerol + ATP -> ADP + H+ + 1,2-diisotetradecanoyl-sn-glycerol 3-phosphate (12-methyl-tridecanoyl, iso-C14) in the cytoplasm. isotetradecanoyl-Diacylglycerol kinase (EC 2.7.1.107), encoded by WP_004342287.1 or WP_007410674.1.
- N-methylethanolaminium phosphate(1-) + CTP + H+ <-> CDP-N-methylethanolamine + Diphosphate in the cytoplasm. CTP:N-methylethanolamine-phosphate cytidylyltransferase, encoded by WP_004341019.1 or HMPREF0649_RS03275 or WP_004341140.1 or HMPREF0649_RS03735.
- CTP + O-phosphonatoethanaminium(1-) + H+ -> CDP-ethanolamine(1-) + Diphosphate in the cytoplasm. Phosphoethanolamine Cytidyltransferase (EC 2.7.7.14), encoded by HMPREF0649_RS04735.
- 1-alkyl 2-acylglycerol + CDP-ethanolamine(1-) + H+ -> 1-alkyl 2-acylglycerol 3-phosphoethanolamine + CMP + H2O in the cytoplasm. Alkyl Acylglycerol Phosphoethanolamine Transferase, encoded by WP_004341560.1 or HMPREF0649_RS05025.

Genes: WP_004343474.1, HMPREF0649_RS12495, WP_004340565.1, HMPREF0649_RS01130, WP_004340260.1, WP_004341560.1, HMPREF0649_RS05025, HMPREF0649_RS02065, WP_004340576.1, HMPREF0649_RS00675, HMPREF0649_RS07880, HMPREF0649_RS08100, HMPREF0649_RS08105, WP_004342287.1, WP_007410674.1, WP_004340180.1, HMPREF0649_RS00810, HMPREF0649_RS04735, HMPREF0649_RS01720, WP_004340485.1, HMPREF0649_RS00515, WP_004340675.1, HMPREF0649_RS02350, HMPREF0649_RS08135, WP_004340366.1, HMPREF0649_RS01395, WP_004341019.1, HMPREF0649_RS03275, WP_004341140.1, HMPREF0649_RS03735, HMPREF0649_RS01580, WP_004340441.1, HMPREF0649_RS01570, HMPREF0649_RS07715, WP_004342187.1, WP_007411571.1, WP_004342184.1, HMPREF0649_RS07710